MapMan bin: External stimuli response > light > UV-A/blue light > phototropin-mediated photoperception > regulator kinase (BLUS)
Species: Tarenaya hassleriana
Database: MapMan bin assignment (PLAZA 5.0)
Identifier: 26.1.2.2.2
Parent bin: External stimuli response > light > UV-A/blue light > phototropin-mediated photoperception

Genes assigned to this bin (1):
- THA.LOC104808604
